D-ribose degradation in Acidiplasma aeolicum

Class: Carbohydrate metabolism. Proteins placed by automatic annotation (unreviewed entries).

Sub-pathway: D-ribose 5-phosphate from beta-D-ribopyranose
Step 2 of 2: ribokinase (EC 2.7.1.15). Genes: rbsK (AOG54_05255, A0A0Q0RGP8)
  D-ribose + ATP = D-ribose 5-phosphate + ADP + H(+) [RHEA:13697]
